Pyrimidine catabolism in Albidovulum xiamenense CGMCC 1 10789
Subsystem of EMBL GEMs Albidovulum xiamenense CGMCC 1 10789, a genome-scale metabolic model of Albidovulum xiamenense CGMCC 1 10789. It holds 3 reactions and 2 genes.
The model file names no subsystems; reactions are grouped by the subsystem or pathway that their identifiers have in BiGG, VMH, KEGG or MetaCyc, so a group may be only a fragment of its pathway.

reaction | equation | compartment | EC | gene rule | PMID
Dihydropyrimidinase (5,6-dihydrouracil) | 5,6-dihydrouracil + H2O => H+ + N-Carbamoyl-beta-alanine | cytosol | 3.5.2.2 | - | -
B-ureidopropionase | 2 H+ + H2O + N-Carbamoyl-beta-alanine => Beta-Alanine + CO2 + Ammonium | cytosol | 3.5.1.6 | WP_092501047.1 | -
Dihydrouracil dehydrogenase (NADP) | 5,6-dihydrouracil + NADP+ <=> H+ + NADPH + Uracil | cytosol | 1.3.1.2 | WP_092501044.1 | -

Genes: WP_092501044.1, WP_092501047.1